# Porphyrin metabolism - Sporosarcina pasteurii
KEGG pathway spae00860
Organism: Sporosarcina pasteurii (Prokaryotes > Bacteria > Bacilli > Sporosarcina)
Projected from a reference pathway through KEGG orthologs, so not all of it need apply to this organism.
Only part of this genome's gene assignments is listed here.
Class: Metabolism > Metabolism of cofactors and vitamins

Heme biosynthesis, bacteria, glutamyl-tRNA => coproporphyrin III => heme (module M00926, complete in this genome)
1. L-Glutamyl-tRNA(Glu) => (S)-4-Amino-5-oxopentanoate. L-Glutamyl-tRNA(Glu) + NADPH + H+ <=> (S)-4-Amino-5-oxopentanoate + tRNA(Glu) + NADP+ (R04109, EC 1.2.1.70). Catalysed by glutamyl-tRNA reductase: E2C16_04695.
2. (S)-4-Amino-5-oxopentanoate => 5-Aminolevulinate. 5-Aminolevulinate <=> (S)-4-Amino-5-oxopentanoate (R02272, EC 5.4.3.8). Catalysed by glutamate-1-semialdehyde 2,1-aminomutase: E2C16_00495, hemL (E2C16_04720).
3. 5-Aminolevulinate => Porphobilinogen. 2 5-Aminolevulinate <=> Porphobilinogen + 2 H2O (R00036, EC 4.2.1.24). Catalysed by porphobilinogen synthase: hemB (E2C16_04715).
4. Porphobilinogen => Hydroxymethylbilane. 4 Porphobilinogen + H2O <=> Hydroxymethylbilane + 4 Ammonia (R00084, EC 2.5.1.61). Catalysed by hydroxymethylbilane synthase: hemC (E2C16_04705).
5. Hydroxymethylbilane => Uroporphyrinogen III. Hydroxymethylbilane <=> Uroporphyrinogen III + H2O (R03165, EC 4.2.1.75). Catalysed by uroporphyrinogen-III synthase: E2C16_04710.
6. Uroporphyrinogen III => Coproporphyrinogen III. Uroporphyrinogen III <=> Coproporphyrinogen III + 4 CO2 (R03197, EC 4.1.1.37). Catalysed by uroporphyrinogen decarboxylase: hemE (E2C16_10015).
7. Coproporphyrinogen III => Coproporphyrin III. Coproporphyrinogen III + 3 Oxygen <=> Coproporphyrin III + 3 Hydrogen peroxide (R04178, EC 1.3.3.15). Catalysed by protoporphyrinogen/coproporphyrinogen III oxidase: hemY (E2C16_10005), hemY (E2C16_10620).
8. Coproporphyrin III => Fe-coproporphyrin III. Fe-coproporphyrin III + 2 H+ <=> Coproporphyrin III + Fe2+ (R11329, EC 4.99.1.9). Catalysed by protoporphyrin/coproporphyrin ferrochelatase: hemH (E2C16_10010).
9. Fe-coproporphyrin III => Heme. Fe-coproporphyrin III + 2 Hydrogen peroxide <=> Heme + 2 CO2 + 4 H2O (R11522, EC 1.3.98.5). Catalysed by hydrogen peroxide-dependent heme synthase: E2C16_11800.

Heme biosynthesis, plants and bacteria, glutamate => heme (module M00121, partly present)
1. L-Glutamate => L-Glutamyl-tRNA(Glu). Reaction R05578.
2. L-Glutamyl-tRNA(Glu) => (S)-4-Amino-5-oxopentanoate. Reaction R04109 (E2C16_04695), as in step 1 of module M00926.
3. (S)-4-Amino-5-oxopentanoate => 5-Aminolevulinate. Reaction R02272 (E2C16_00495, hemL), as in step 2 of module M00926.
4. 5-Aminolevulinate => Porphobilinogen. Reaction R00036 (hemB), as in step 3 of module M00926.
5. Porphobilinogen => Hydroxymethylbilane. Reaction R00084 (hemC), as in step 4 of module M00926.
6. Hydroxymethylbilane => Uroporphyrinogen III. Reaction R03165 (E2C16_04710), as in step 5 of module M00926.
7. Uroporphyrinogen III => Coproporphyrinogen III. Reaction R03197 (hemE), as in step 6 of module M00926.
8. Coproporphyrinogen III => Protoporphyrinogen IX. Coproporphyrinogen III + 2 S-Adenosyl-L-methionine <=> Protoporphyrinogen IX + 2 CO2 + 2 L-Methionine + 2 5'-Deoxyadenosine (R06895, EC 1.3.98.3). Catalysed by oxygen-independent coproporphyrinogen III oxidase: E2C16_00740, E2C16_06485.
9. Protoporphyrinogen IX => Protoporphyrin. Protoporphyrinogen IX + 3 Oxygen <=> Protoporphyrin + 3 Hydrogen peroxide (R03222, EC 1.3.3.4). Catalysed by protoporphyrinogen/coproporphyrinogen III oxidase: hemY.
10. Protoporphyrin => Heme. Protoporphyrin + Fe2+ <=> Heme + 2 H+ (R00310, EC 4.98.1.1). Catalysed by protoporphyrin/coproporphyrin ferrochelatase: hemH.

Cobalamin biosynthesis, cobyrinate a,c-diamide => cobalamin (module M00122, partly present)
1. Cob(II)yrinate a,c diamide => Adenosyl cobyrinate a,c diamide. 2 ATP + 2 Cob(II)yrinate a,c diamide + [Reduced NADPH---hemoprotein reductase] <=> 2 Triphosphate + 2 Adenosyl cobyrinate a,c diamide + [Oxidized NADPH---hemoprotein reductase] (R12184, EC 2.5.1.17). Catalysed by cob(I)alamin adenosyltransferase: E2C16_11695.
2. Adenosyl cobyrinate a,c diamide => Adenosyl cobyrinate hexaamide. Adenosyl cobyrinate a,c diamide + 4 L-Glutamine + 4 ATP + 4 H2O <=> Adenosyl cobyrinate hexaamide + 4 L-Glutamate + 4 Orthophosphate + 4 ADP (R05225, EC 6.3.5.10). Catalysed by adenosylcobyric acid synthase: E2C16_11715.
3. Adenosyl cobyrinate hexaamide => Adenosyl cobinamide. ATP + Adenosyl cobyrinate hexaamide + (R)-1-Aminopropan-2-ol <=> ADP + Orthophosphate + Adenosyl cobinamide (R07302, EC 6.3.1.10). Catalysed by adenosylcobinamide-phosphate synthase: cobD (E2C16_11730).
4. Adenosyl cobinamide => Adenosyl cobinamide phosphate. Adenosyl cobinamide + ATP <=> Adenosyl cobinamide phosphate + ADP (R05221, EC 2.7.1.156). Catalysed by adenosylcobinamide kinase / adenosylcobinamide-phosphate guanylyltransferase: E2C16_11700, E2C16_11720. Alternatively: Adenosyl cobinamide + GTP <=> Adenosyl cobinamide phosphate + GDP (R06558, EC 2.7.1.156). Catalysed by adenosylcobinamide kinase / adenosylcobinamide-phosphate guanylyltransferase: E2C16_11700, E2C16_11720.
* Alternative to steps 3-4: Adenosyl cobyrinate hexaamide => Adenosyl cobinamide phosphate. Adenosyl cobyrinate hexaamide + D-1-Aminopropan-2-ol O-phosphate + ATP <=> Adenosyl cobinamide phosphate + ADP + Orthophosphate (R06529, EC 6.3.1.10). Catalysed by adenosylcobinamide-phosphate synthase: cobD.
5. Adenosyl cobinamide phosphate => Adenosine-GDP-cobinamide. Adenosyl cobinamide phosphate + GTP <=> Adenosine-GDP-cobinamide + Diphosphate (R05222, EC 2.7.7.62). Catalysed by adenosylcobinamide kinase / adenosylcobinamide-phosphate guanylyltransferase: E2C16_11700, E2C16_11720.
6. New starting compound: Dimethylbenzimidazole => N1-(5-Phospho-alpha-D-ribosyl)-5,6-dimethylbenzimidazole. Reaction R04148.
7. N1-(5-Phospho-alpha-D-ribosyl)-5,6-dimethylbenzimidazole => alpha-Ribazole. N1-(5-Phospho-alpha-D-ribosyl)-5,6-dimethylbenzimidazole + H2O <=> alpha-Ribazole + Orthophosphate (R04594, EC 3.1.3.73). Catalysed by alpha-ribazole phosphatase: E2C16_11705.
8. Adenosine-GDP-cobinamide + alpha-Ribazole => Cobamide coenzyme. Cobamide coenzyme + GMP <=> Adenosine-GDP-cobinamide + alpha-Ribazole (R05223, EC 2.7.8.26). Catalysed by adenosylcobinamide-GDP ribazoletransferase: cobS (E2C16_11710).

Further reactions
* Fe-coproporphyrin III => Heme. Fe-coproporphyrin III + 2 S-Adenosyl-L-methionine <=> Heme + 2 CO2 + 2 5'-Deoxyadenosine + 2 L-Methionine (R12002, EC 1.3.98.6). Catalysed by AdoMet-dependent heme synthase: E2C16_10625.
* Cob(I)yrinate a,c diamide => Adenosyl cobyrinate a,c diamide. Cob(I)yrinate a,c diamide + ATP <=> Adenosyl cobyrinate a,c diamide + Triphosphate (R05220, EC 2.5.1.17). Catalysed by cob(I)alamin adenosyltransferase: E2C16_11695.
* Uroporphyrinogen I => Coproporphyrinogen I. Uroporphyrinogen I <=> Coproporphyrinogen I + 4 CO2 (R04972, EC 4.1.1.37). Catalysed by uroporphyrinogen decarboxylase: hemE.
* Heme => Heme O. Heme + H2O + trans,trans-Farnesyl diphosphate <=> Heme O + Diphosphate (R07411, EC 2.5.1.141). Catalysed by heme o synthase: E2C16_05210, E2C16_09240.
* Heme O => Heme A. Heme O + H2O + 2 Acceptor <=> Heme A + 2 Reduced acceptor (R07412, EC 1.17.99.9). Catalysed by heme a synthase: E2C16_09245.
* Cob(I)alamin => Cobamide coenzyme. ATP + Cob(I)alamin <=> Triphosphate + Cobamide coenzyme (R01492, EC 2.5.1.17). Catalysed by cob(I)alamin adenosyltransferase: E2C16_11695.
* L-Threonine O-3-phosphate => D-1-Aminopropan-2-ol O-phosphate. L-Threonine O-3-phosphate <=> D-1-Aminopropan-2-ol O-phosphate + CO2 (R06530, EC 4.1.1.81). Catalysed by threonine-phosphate decarboxylase: E2C16_11725.
* Cobinamide => Adenosyl cobinamide. ATP + Cobinamide <=> Triphosphate + Adenosyl cobinamide (R07268, EC 2.5.1.17). Catalysed by cob(I)alamin adenosyltransferase: E2C16_11695.

Modules complete in this genome
* Heme biosynthesis, bacteria, glutamyl-tRNA => coproporphyrin III => heme (M00926)
